Organism: Brachypodium distachyon
Source: MapMan bin assignment (PLAZA 5.0)

Genes assigned to this bin (2):
- LOC100838038 (threonine dehydratase biosynthetic, chloroplastic)
- LOC100823181 (threonine dehydratase biosynthetic, chloroplastic)

MapMan bin: Amino acid metabolism > degradation > threonine > threonine dehydratase
Identifier: 4.2.5.2
Parent bin: Amino acid metabolism > degradation > threonine
